Pathway: Biosynthesis of various plant secondary metabolites - Bradyrhizobium amphicarpaeae
KEGG pathway brq00999
Organism: Bradyrhizobium amphicarpaeae (Prokaryotes > Bacteria > Alphaproteobacteria > Bradyrhizobium)
Projected from a reference pathway through KEGG orthologs, so not all of it need apply to this organism.
Class: Metabolism > Biosynthesis of other secondary metabolites

[Reactions]
  L-Methionine => S-Adenosyl-L-methionine. Orthophosphate + Diphosphate + S-Adenosyl-L-methionine <=> ATP + L-Methionine + H2O (R00177, EC 2.5.1.6). Catalysed by S-adenosylmethionine synthetase: metK (CIT40_21700).
  cis-beta-D-Glucosyl-2-hydroxycinnamate => cis-2-Hydroxycinnamate. cis-beta-D-Glucosyl-2-hydroxycinnamate + H2O <=> cis-2-Hydroxycinnamate + D-Glucose (R04998, EC 3.2.1.21). Catalysed by beta-glucosidase: CIT40_23075.
  3-Dehydroshikimate => 3,5-Dehydroshikimate. 3-Dehydroshikimate + NADP+ <=> 3,5-Dehydroshikimate + NADPH + H+ (R12885, EC 1.1.1.25). Catalysed by shikimate dehydrogenase: CIT40_04440.

[Compounds on the reference map, across all species]
S-Adenosyl-L-methionine; Acetyl-CoA; Oxaloacetate; L-Aspartate; L-Methionine; Phosphoenolpyruvate; L-Tryptophan; L-Phenylalanine; L-Tyrosine; Malonyl-CoA; Anthranilate; Agmatine; p-Coumaroyl-CoA; Chorismate; Prephenate; Caffeoyl-CoA; Geranylgeranyl diphosphate; Feruloyl-CoA; trans-Cinnamate; trans,trans-Farnesyl diphosphate; Indole; Shikimate; Coniferyl alcohol; Squalene; Bergaptol; Xanthotoxol; (S)-2,3-Epoxysqualene; 1-O-Galloyl-beta-D-glucose; 3-(2-Hydroxyphenyl)propanoate; Gallate; Scopolin; Bergapten; Scopoletin; trans-2-Hydroxycinnamate; Xanthotoxin; Isopimpinellin; Dihydrocoumarin; 3-Dehydroshikimate; 5-Hydroxyxanthotoxin; Indoleglycerol phosphate; p-Coumaroylagmatine; Pentagalloylglucose; DIMBOA-glucoside; trans-beta-D-Glucosyl-2-hydroxycinnamate; Nicotianamine; (+)-Pinoresinol; cis-2-Hydroxycinnamate; cis-beta-D-Glucosyl-2-hydroxycinnamate; Coumarin; Zeaxanthin; Dronabinol; Cannabidiol; Gramine; Hordatine A; Hordatine B; Crocetin; Crocin; beta-Amyrin; Echinocystic acid; Ginsenoside Rg1; Quillaic acid; Angelicin; Esculetin; Fraxetin; Marmesin; Psoralen; Scoparone; Umbelliferone; Deoxypodophyllotoxin; Dihydroanhydropodorhizol; Lariciresinol; Matairesinol; Cannabidiolic acid; Podophyllotoxin; 3-Hydroxyindolin-2-one; Indolin-2-one; 2'-Deoxymugineic acid; 3''-Deamino-3''-oxonicotianamine; Mugineic acid; 3-Epihydroxymugineic acid; 3-Epihydroxy-2'-deoxymugineic acid; HBOA; DIBOA; DIBOA-glucoside; Picrocrocin; Safranal; Oleanolic acid; trans-Crocetin (beta-D-glucosyl) (beta-D-gentibiosyl) ester; TRIBOA-glucoside; Isoscopoletin; Osthenol; Demethylsuberosin; Secoisolariciresinol; Feruloylagmatine; (+)-Columbianetin; Crocetin dialdehyde; (3S)-3-Hydroxycyclocitral; Dammarenediol-II; beta-D-Glucosyl crocetin; Bis(beta-D-glucosyl) crocetin; beta-D-Gentiobiosyl crocetin; Cannabigerolate; 3,5,7-Trioxododecanoyl-CoA; 2,4-Dihydroxy-6-pentylbenzoate; (-)-Lariciresinol; (-)-Pinoresinol; (+)-Secoisolariciresinol; Ginsenoside Rb1; Protopanaxadiol; Protopanaxatriol; Ginsenoside Rd; Ginsenoside Rg3; Ginsenoside F2; Ginsenoside F1; beta-Citraurin; Bursehernin; (-)-5'-Demethylyatein; Pluviatolide; 6-Hydroxyferuloyl-CoA; 3-(Aminomethyl)indole; (1H-Indol-3-yl)-N-methylmethanamine; Delta9-Tetrahydrocannabinolate; Sideretin; 2,4-Dihydroxycinnamoyl-CoA; Ginsenoside C-K; (20S)-Ginsenoside Rh2; Ginsenoside Rh1; Bergamottin; Epoxybergamottin; 6',7'-Dihydroxybergamottin; 3,5-Dehydroshikimate; 5,8-Dihydroxypsoralen; 8-Hydroxybergapten; 6,7,8-Trihydroxycoumarin; Quillaic acid 3-O-beta-D-glucuronide; Quillaic acid 3-O-beta-D-galactosyl-1,2-beta-D-glucuronide; Quillaic acid 3-O-beta-D-xylosyl-1,3-(beta-D-galactosyl-1,2)-beta-D-glucuronide; Quillaic acid 3-O-alpha-L-rhamnosyl-1,3-(beta-D-galactosyl-1,2)-beta-D-glucuronide; Quillaic acid 3-O-beta-D-xylosyl-1,3-(beta-D-galactosyl-1,2)-beta-D-glucuronide-28-O-beta-D-fucoside; Quillaic acid 3-O-alpha-L-rhamnosyl-1,3-(beta-D-galactosyl-1,2)-beta-D-glucuronide-28-O-beta-D-fucoside; Quillaic acid 3-O-beta-D-xylosyl-1,3-(beta-D-galactosyl-1,2)-beta-D-glucuronide-28-O-alpha-L-rhamnosyl-1,2-beta-D-fucoside; Quillaic acid 3-O-alpha-L-rhamnosyl-1,3-(beta-D-galactosyl-1,2)-beta-D-glucuronide-28-O-alpha-L-rhamnosyl-1,2-beta-D-fucoside; Quillaic acid 3-O-beta-D-xylosyl-1,3-(beta-D-galactosyl-1,2)-beta-D-glucuronide-28-O-beta-D-xylosyl-1,4-alpha-L-rhamnosyl-1,2-beta-D-fucoside; Quillaic acid 3-O-alpha-L-rhamnosyl-1,3-(beta-D-galactosyl-1,2)-beta-D-glucuronide-28-O-beta-D-xylosyl-1,4-alpha-L-rhamnosyl-1,2-beta-D-fucoside; Quillaic acid 3-O-beta-D-xylosyl-1,3-(beta-D-galactosyl-1,2)-beta-D-glucuronide-28-O-beta-D-xylosyl-1,3-beta-D-xylosyl-1,4-alpha-L-rhamnosyl-1,2-beta-D-fucoside; Quillaic acid 3-O-alpha-L-rhamnosyl-1,3-(beta-D-galactosyl-1,2)-beta-D-glucuronide-28-O-beta-D-xylosyl-1,3-beta-D-xylosyl-1,4-alpha-L-rhamnosyl-1,2-beta-D-fucoside; Quillaic acid 3-O-beta-D-xylosyl-1,3-(beta-D-galactosyl-1,2)-beta-D-glucuronide-28-O-beta-D-apiosyl-1,3-beta-D-xylosyl-1,4-alpha-L-rhamnosyl-1,2-beta-D-fucoside; Quillaic acid 3-O-alpha-L-rhamnosyl-1,3-(beta-D-galactosyl-1,2)-beta-D-glucuronide-28-O-beta-D-apiosyl-1,3-beta-D-xylosyl-1,4-alpha-L-rhamnosyl-1,2-beta-D-fucoside; Quillaic acid 3-O-beta-D-xylosyl-1,3-(beta-D-galactosyl-1,2)-beta-D-glucuronide 28-O-beta-D-apiosyl-1,3-beta-D-xylosyl-1,4-(beta-D-glucosyl-1,3)-alpha-L-rhamnosyl-1,2-(alpha-L-rhamnosyl-1,3)-4-O-acetyl-beta-D-fucoside

[Related pathways]
  Glycolysis / Gluconeogenesis; Citrate cycle (TCA cycle); Cysteine and methionine metabolism; Phenylalanine, tyrosine and tryptophan biosynthesis; Terpenoid backbone biosynthesis
